Organism: Solanum lycopersicum

Inferred computationally, by protein orthology, from the curated rice pathway; names of forms and residue numbers follow that pathway's proteins.

Steps in order:

1. Conversion of allantoate to ureidoglycine
Inputs: H2O + allantoate [endoplasmic reticulum lumen]
Outputs: S-ureidoglycine [endoplasmic reticulum lumen] + CO2 [endoplasmic reticulum lumen] + NH4+ [endoplasmic reticulum lumen]
Catalysed by: LOC101266592 [endoplasmic reticulum lumen], allantoate deiminase activity (EC 3.5.3.9)
Where:
  allantoate = allantoic acid
  S-ureidoglycine = (S)-2-ureidoglycine zwitterion
Leads to: step 2

2. Conversion of ureidoglycine to ureidoglycolate
Inputs: S-ureidoglycine [endoplasmic reticulum lumen] + H2O
Outputs: S-(-)-Ureidoglycolate [endoplasmic reticulum lumen] + NH4+ [endoplasmic reticulum lumen]
Catalysed by: LOC101248901 [endoplasmic reticulum lumen], ureidoglycine aminohydrolase activity (EC 3.5.3.26)
Where:
  S-(-)-Ureidoglycolate = (-)-ureidoglycolic acid
Leads to: step 3

3. Conversion of ureidoglycolate to glyoxylate
Inputs: H2O + S-(-)-Ureidoglycolate [endoplasmic reticulum lumen]
Outputs: glyoxylate [endoplasmic reticulum lumen] + CO2 [endoplasmic reticulum lumen] + NH4+ [endoplasmic reticulum lumen]
Catalysed by: LOC101246378 [endoplasmic reticulum lumen], ureidoglycolate hydrolase activity (EC 3.5.1.116)
Where:
  glyoxylate = glyoxylic acid
Leads to: step 4

4. Conversion of glyoxylate to 2-hydroxy-3-oxopropanoic acid
Inputs: glyoxylate
Outputs: 2-hydroxy-3-oxopropanoic acid + CO2
Takes place in: plastid stroma
Catalysed by: Homologues of tartronate-semialdehyde synthase, tartronate-semialdehyde synthase activity (EC 4.1.1.47)
Where:
  Homologues of tartronate-semialdehyde synthase = any of LOC101247173, LOC101256911, LOC101254910

Participating genes (6): LOC101246378, LOC101247173, LOC101248901, LOC101254910, LOC101256911, LOC101266592

Name of the pathway: Allantoin degradation
Plant Reactome R-SLY-1119502; GO: allantoin catabolic process (GO:0000256)

Part of: Amine and polyamine biosynthesis